Organism: Marchantia polymorpha
Source: MapMan bin assignment (MapMan store resource 538)

Genes assigned to this bin (1):
- mapoly0008s0067

MapMan bin: Amino acid metabolism > aspartate group amino acid biosynthesis > aspartate-derived amino acids > methionine > S-methylmethionine cycle > methionine S-methyltransferase
Identifier: 4.2.2.6.3.2
Parent bin: Amino acid metabolism > aspartate group amino acid biosynthesis > aspartate-derived amino acids > methionine > S-methylmethionine cycle
